Organism: Marchantia polymorpha
Source: MapMan bin assignment (MapMan store resource 538)

Genes assigned to this bin (1):
- mapoly0097s0055

MapMan bin: Protein translocation > chloroplast > thylakoid membrane SRP insertion system > SRP receptor protein (cpFtsY)
Identifier: 23.1.7.4
Parent bin: Protein translocation > chloroplast > thylakoid membrane SRP insertion system
